Pathway: Carbon fixation in photosynthetic organisms - Moorena producens
KEGG pathway mpro00710
Organism: Moorena producens (Prokaryotes > Bacteria > Cyanobacteriota > Moorena)
Projected from a reference pathway through KEGG orthologs, so not all of it need apply to this organism.
Class: Metabolism > Energy metabolism

[Reductive pentose phosphate cycle (Calvin cycle) (module M00165, complete in this genome)]
(1) CO2 + D-Ribulose 1,5-bisphosphate => 3-Phospho-D-glycerate. D-Ribulose 1,5-bisphosphate + CO2 + H2O <=> 2 3-Phospho-D-glycerate (R00024, EC 4.1.1.39). Catalysed by ribulose-bisphosphate carboxylase large chain: BJP34_26555; ribulose-bisphosphate carboxylase small chain: BJP34_26565.
(2) 3-Phospho-D-glycerate => 3-Phospho-D-glyceroyl phosphate. ATP + 3-Phospho-D-glycerate <=> ADP + 3-Phospho-D-glyceroyl phosphate (R01512, EC 2.7.2.3). Catalysed by phosphoglycerate kinase: BJP34_28670.
(3) 3-Phospho-D-glyceroyl phosphate => D-Glyceraldehyde 3-phosphate. D-Glyceraldehyde 3-phosphate + Orthophosphate + NAD+ <=> 3-Phospho-D-glyceroyl phosphate + NADH + H+ (R01061, EC 1.2.1.12, 1.2.1.59). Catalysed by glyceraldehyde 3-phosphate dehydrogenase (phosphorylating): BJP34_28105; glyceraldehyde-3-phosphate dehydrogenase (NAD(P)+) (phosphorylating): BJP34_06935. Alternatively: D-Glyceraldehyde 3-phosphate + Orthophosphate + NADP+ <=> 3-Phospho-D-glyceroyl phosphate + NADPH + H+ (R01063, EC 1.2.1.59). Catalysed by glyceraldehyde-3-phosphate dehydrogenase (NAD(P)+) (phosphorylating): BJP34_06935.
(4) D-Glyceraldehyde 3-phosphate <=> Glycerone phosphate (R01015, EC 5.3.1.1). Catalysed by triosephosphate isomerase (TIM): BJP34_23005.
(5) D-Glyceraldehyde 3-phosphate + Glycerone phosphate => D-Fructose 1,6-bisphosphate. D-Fructose 1,6-bisphosphate <=> Glycerone phosphate + D-Glyceraldehyde 3-phosphate (R01068, EC 4.1.2.13). Catalysed by fructose-bisphosphate aldolase, class II: BJP34_02410.
(6) D-Fructose 1,6-bisphosphate => D-Fructose 6-phosphate. D-Fructose 1,6-bisphosphate + H2O <=> D-Fructose 6-phosphate + Orthophosphate (R00762, EC 3.1.3.11). Catalysed by fructose-1,6-bisphosphatase I: BJP34_26255; fructose-1,6-bisphosphatase II / sedoheptulose-1,7-bisphosphatase: BJP34_06495.
(7) D-Fructose 6-phosphate + D-Glyceraldehyde 3-phosphate <=> D-Erythrose 4-phosphate + D-Xylulose 5-phosphate (R01067, EC 2.2.1.1). Catalysed by transketolase: BJP34_21275, BJP34_26755.
(8) D-Erythrose 4-phosphate + Glycerone phosphate => Sedoheptulose 1,7-bisphosphate. Sedoheptulose 1,7-bisphosphate <=> Glycerone phosphate + D-Erythrose 4-phosphate (R01829, EC 4.1.2.13). Catalysed by fructose-bisphosphate aldolase, class II: BJP34_02410.
(9) From the product of step 7: D-Erythrose 4-phosphate + D-Fructose 6-phosphate => Sedoheptulose 7-phosphate + D-Glyceraldehyde 3-phosphate. Sedoheptulose 7-phosphate + D-Glyceraldehyde 3-phosphate <=> D-Erythrose 4-phosphate + D-Fructose 6-phosphate (R08575, EC 2.2.1.2). Catalysed by transaldolase: BJP34_26245.
(10) From the product of step 8: Sedoheptulose 1,7-bisphosphate => Sedoheptulose 7-phosphate. Sedoheptulose 1,7-bisphosphate + H2O <=> Sedoheptulose 7-phosphate + Orthophosphate (R01845, EC 3.1.3.11, 3.1.3.37). Catalysed by fructose-1,6-bisphosphatase II / sedoheptulose-1,7-bisphosphatase: BJP34_06495.
(11) Sedoheptulose 7-phosphate + D-Glyceraldehyde 3-phosphate <=> D-Ribose 5-phosphate + D-Xylulose 5-phosphate (R01641, EC 2.2.1.1). Catalysed by transketolase: BJP34_21275, BJP34_26755.
(12) D-Ribose 5-phosphate <=> D-Ribulose 5-phosphate (R01056, EC 5.3.1.6). Catalysed by ribose 5-phosphate isomerase A: BJP34_11675.
(13) From the product of step 11: D-Xylulose 5-phosphate => D-Ribulose 5-phosphate. D-Ribulose 5-phosphate <=> D-Xylulose 5-phosphate (R01529, EC 5.1.3.1). Catalysed by ribulose-phosphate 3-epimerase: BJP34_15670.
(14) D-Ribulose 5-phosphate => D-Ribulose 1,5-bisphosphate. ATP + D-Ribulose 5-phosphate <=> ADP + D-Ribulose 1,5-bisphosphate (R01523, EC 2.7.1.19). Catalysed by phosphoribulokinase: BJP34_14935.

[CAM (Crassulacean acid metabolism), dark (module M00168, complete in this genome)]
(1) Phosphoenolpyruvate + CO2 => Oxaloacetate. Orthophosphate + Oxaloacetate <=> H2O + Phosphoenolpyruvate + CO2 (R00345, EC 4.1.1.31). Catalysed by phosphoenolpyruvate carboxylase: BJP34_26130.
(2) Oxaloacetate => (S)-Malate. (S)-Malate + NAD+ <=> Oxaloacetate + NADH + H+ (R00342, EC 1.1.1.37). Catalysed by malate dehydrogenase: BJP34_06010.

[Compounds on the reference map, across all species]
H2O; CO2; Pyruvate; Oxaloacetate; L-Alanine; L-Aspartate; Phosphoenolpyruvate; D-Fructose 6-phosphate; Glycerone phosphate; D-Ribose 5-phosphate; D-Glyceraldehyde 3-phosphate; (S)-Malate; 3-Phospho-D-glycerate; D-Ribulose 5-phosphate; D-Xylulose 5-phosphate; 3-Phospho-D-glyceroyl phosphate; D-Erythrose 4-phosphate; D-Fructose 1,6-bisphosphate; Sedoheptulose 1,7-bisphosphate; D-Ribulose 1,5-bisphosphate; Sedoheptulose 7-phosphate

[Modules complete in this genome]
- CAM (Crassulacean acid metabolism), dark (M00168)
- Reductive pentose phosphate cycle (Calvin cycle) (M00165)

[Related pathways]
- Glycolysis / Gluconeogenesis; Phenylalanine, tyrosine and tryptophan biosynthesis; Glyoxylate and dicarboxylate metabolism; Other carbon fixation pathways
